# Amino acid metabolism > degradation > branched-chain amino acid > branched-chain alpha-keto acid dehydrogenase complex

Organism: Panicum hallii
Source: MapMan bin assignment (PLAZA 5.0)

Amino acid metabolism > degradation > branched-chain amino acid > branched-chain alpha-keto acid dehydrogenase complex > E1 2-oxoisovalerate dehydrogenase subcomplex (2):
Pahal.2G038400, Pahal.3G050700

Amino acid metabolism > degradation > branched-chain amino acid > branched-chain alpha-keto acid dehydrogenase complex > lipoamide acyltransferase component E2 (1):
Pahal.5G389700

Amino acid metabolism > degradation > branched-chain amino acid > branched-chain alpha-keto acid dehydrogenase complex > dihydrolipoamide dehydrogenase component E3 (2):
Pahal.5G380500, Pahal.3G129900

Identifier: 4.2.7.2
Parent bin: Amino acid metabolism > degradation > branched-chain amino acid
Child terms with annotated genes: Amino acid metabolism > degradation > branched-chain amino acid > branched-chain alpha-keto acid dehydrogenase complex > E1 2-oxoisovalerate dehydrogenase subcomplex (2); Amino acid metabolism > degradation > branched-chain amino acid > branched-chain alpha-keto acid dehydrogenase complex > lipoamide acyltransferase component E2 (1); Amino acid metabolism > degradation > branched-chain amino acid > branched-chain alpha-keto acid dehydrogenase complex > dihydrolipoamide dehydrogenase component E3 (2)
